Organism: Lupinus albus
Source: MapMan bin assignment (PLAZA 5.0)

Genes assigned to this bin (16):
Lalb_Chr12g0195901, Lalb_Chr19g0124581, Lalb_Chr24g0396611, Lalb_Chr22g0351991, Lalb_Chr03g0043251, Lalb_Chr11g0074361, Lalb_Chr04g0263321, Lalb_Chr23g0276931, Lalb_Chr25g0281131, Lalb_Chr01g0023061, Lalb_Chr08g0232471, Lalb_Chr23g0276431, Lalb_Chr23g0267951, Lalb_Chr12g0200001, Lalb_Chr14g0372631, Lalb_Chr11g0063291

MapMan bin: Chromatin organisation > post-translational histone modification > PRC1 bifunctional histone ubiquitination and methylation reader complex > associated factors > methylation reader (Alfin)
Identifier: 12.3.6.2.2
Parent bin: Chromatin organisation > post-translational histone modification > PRC1 bifunctional histone ubiquitination and methylation reader complex > associated factors
